TRNA-queuosine biosynthesis in Natronogracilivirga saccharolytica

Class: tRNA modification. Proteins placed by automatic annotation (unreviewed entries).

Member: tRNA-guanosine(34) preQ1 transglycosylase (EC 2.4.2.29). Genes: tgt (NATSA_02295, A0A8J7RGK4)
  7-aminomethyl-7-carbaguanine + guanosine(34) in tRNA = 7-aminomethyl-7-carbaguanosine(34) in tRNA + guanine [RHEA:24104]
Member: S-adenosylmethionine:tRNA ribosyltransferase-isomerase (EC 2.4.99.17). Genes: queA (NATSA_03130, A0A8J7S7N5), queA (NATSA_05040, A0A8J7S884)
  7-aminomethyl-7-carbaguanosine(34) in tRNA + S-adenosyl-L-methionine = epoxyqueuosine(34) in tRNA + adenine + L-methionine + 2 H(+) [RHEA:32155]
Member: epoxyqueuosine reductase (EC 1.17.99.6). Genes: queG (NATSA_10475, A0A8J7S9V6)
  epoxyqueuosine(34) in tRNA + AH2 = queuosine(34) in tRNA + A + H2O [RHEA:32159]
